ecModel_batch_improved (Yeast-Species-GEMs, ec_Tetrapisispora_phaffii_GEM): Nitrogen metabolism
Organism: Tetrapisispora phaffii
4 reactions and 4 genes.

reaction | equation | compartment | EC | gene rule | PMID
r_0471: glutamate dehydrogenase (NADP) | 2-oxoglutarate + ammonium + H+ + NADPH → H2O + L-glutamate + NADP(+) | cytoplasm | 1.4.1.4 | G8C0W9_TETPH | -
r_0470No1: glutamate dehydrogenase (NAD) (No1) | H2O + L-glutamate + NAD + 1.1574e-05 prot_G8BUD0 → 2-oxoglutarate + ammonium + H+ + NADH | cytoplasm | - | G8BUD0_TETPH | -
r_0472: glutamate synthase (NADH2) | 2-oxoglutarate + H+ + L-glutamine + NADH → 2 L-glutamate + NAD | cytoplasm | 1.4.1.14 | G8BUK2_TETPH | -
r_0476No1: glutamine synthetase (No1) | ammonium + ATP + L-glutamate + 3.9124e-05 prot_G8BP87 → ADP + H+ + L-glutamine + phosphate | cytoplasm | - | G8BP87_TETPH | -

Genes: G8C0W9_TETPH, G8BUK2_TETPH, G8BUD0_TETPH, G8BP87_TETPH